Pathway: Glycosylphosphatidylinositol (GPI)-anchor biosynthesis - Coturnix japonica (Japanese quail)
KEGG pathway cjo00563
Organism: Coturnix japonica (Japanese quail) (Eukaryotes > Animals > Birds > Galliformes)
Genes are placed on KEGG's reference pathway by orthology. The organism may not use every step.
Class: Metabolism > Glycan biosynthesis and metabolism

[GPI-anchor remodeling (module M00983, complete in this genome)]
1. C22970 => C22971. C22970 + H2O <=> C22971 + Hexadecanoic acid (R13398, EC 3.-.-.-). Catalysed by GPI inositol-deacylase: PGAP1 (107316329).
2. C22971 => C22963. C22971 + H2O <=> C22963 + Ethanolamine phosphate (R13399, EC 3.1.-.-). Catalysed by ethanolamine phosphate phosphodiesterase: MPPE1 (107310000).
3. C22963 => C22964. C22963 + H2O <=> C22964 + Unsaturated fatty acid (R13394, EC 3.1.1.-). Catalysed by post-GPI attachment to proteins factor 3: PGAP3 (107325267).
4. C22964 => C22965. C22964 + Stearoyl-CoA <=> C22965 + CoA (R13396, EC 2.3.1.-). Catalysed by post-GPI attachment to proteins factor 2: PGAP2 (107308591).

[GPI-anchor biosynthesis, core oligosaccharide (module M00065, partly present)]
1. 1-Phosphatidyl-D-myo-inositol => (GlcNAc)1 (Ino-P)1. UDP-N-acetyl-D-glucosamine + 1-Phosphatidyl-D-myo-inositol <=> UDP + G00143 (R05916, EC 2.4.1.198). Catalysed by phosphatidylinositol N-acetylglucosaminyltransferase subunit A: PIGA (107325594); phosphatidylinositol N-acetylglucosaminyltransferase subunit H: PIGH (107314942); phosphatidylinositol N-acetylglucosaminyltransferase subunit C: PIGC (107317226); phosphatidylinositol N-acetylglucosaminyltransferase subunit Q: PIGQ (107320965); phosphatidylinositol N-acetylglucosaminyltransferase subunit P: PIGP (107323387); dolichol phosphate-mannose biosynthesis regulatory protein: DPM2 (107321787).
2. (GlcNAc)1 (Ino-P)1 => (GlcN)1 (Ino-P)1. G00143 + H2O <=> G00144 + Acetate (R05917, EC 3.5.1.89). Catalysed by N-acetylglucosaminylphosphatidylinositol deacetylase: PIGL (107322415).
3. (GlcN)1 (Ino-P)1 => (GlcN)1 (Ino(acyl)-P)1. G00144 + Palmitoyl-CoA <=> G00145 + CoA (R05918, EC 2.3.-.-). Catalysed by glucosaminylphosphatidylinositol acyltransferase: PIGW (107322542).
4. (GlcN)1 (Ino(acyl)-P)1 => (GlcN)1 (Ino(acyl)-P)1 (Man)1. Dolichyl phosphate D-mannose + G00145 <=> Dolichyl phosphate + G00146 (R05919, EC 2.4.1.-). Catalysed by GPI mannosyltransferase 1 subunit M: PIGM (107311354); GPI mannosyltransferase 1 subunit X: PIGX (107317918).
5. (GlcN)1 (Ino(acyl)-P)1 (Man)1 <=> (GlcN)1 (Ino(acyl)-P)1 (Man)2. G00146 + Dolichyl phosphate D-mannose <=> G13128 + Dolichyl phosphate (R12350, EC 2.4.1.-). Catalysed by GPI mannosyltransferase 2: PIGV (107323796).
6. (GlcN)1 (Ino(acyl)-P)1 (Man)2 <=> (GlcN)1 (Ino(acyl)-P)1 (Man)2 (EtN)1 (P)1. G13128 + Phosphatidylethanolamine <=> G00148 + 1,2-Diacyl-sn-glycerol (R12351, EC 2.7.-.-). Catalysed by GPI ethanolamine phosphate transferase 1: PIGN (107309598).
7. (GlcN)1 (Ino(acyl)-P)1 (Man)2 (EtN)1 (P)1 => (GlcN)1 (Ino(acyl)-P)1 (Man)3 (EtN)1 (P)1. Dolichyl phosphate D-mannose + G00148 <=> Dolichyl phosphate + G00149 (R05922, EC 2.4.1.-). Catalysed by GPI mannosyltransferase 3: PIGB (107318724).
8. (GlcN)1 (Ino(acyl)-P)1 (Man)3 (EtN)1 (P)1 => (GlcN)1 (Ino(acyl)-P)1 (Man)3 (EtN)2 (P)2. Phosphatidylethanolamine + G00149 <=> 1,2-Diacyl-sn-glycerol + G13044 (R08107, EC 2.7.-.-). Catalysed by GPI ethanolamine phosphate transferase 2/3 subunit F: PIGF (107311156); GPI ethanolamine phosphate transferase 3 subunit O: PIGO (107305782).
9. (GlcN)1 (Ino(acyl)-P)1 (Man)3 (EtN)2 (P)2 => (GlcN)1 (Ino(acyl)-P)1 (Man)3 (EtN)3 (P)3. Phosphatidylethanolamine + G13044 <=> 1,2-Diacyl-sn-glycerol + G13152 (R12702, EC 2.7.-.-). Catalysed by GPI ethanolamine phosphate transferase 2/3 subunit F: PIGF; ethanolamine phosphate transferase 2 subunit G: PIGG (107306413).

[Further reactions]
  (GlcN)1 (Ino-P)1 => 6-(alpha-D-glucosaminyl)-1D-myo-inositol. G00144 + H2O <=> 6-(alpha-D-glucosaminyl)-1D-myo-inositol + Phosphatidate (R06623, EC 3.1.4.50). Catalysed by glycosylphosphatidylinositol phospholipase D: GPLD1 (107309738).
  Dolichyl phosphate D-mannose + (GlcN)1 (Ino(acyl)-P)1 (Man)3 (EtN)1 (P)1 => (GlcN)1 (Ino(acyl)-P)1 (Man)4 (EtN)1 (P)1. Dolichyl phosphate D-mannose + G00149 <=> Dolichyl phosphate + G00140 (R07129, EC 2.4.1.-). Catalysed by GPI mannosyltransferase 4: PIGZ (107318159).
  (GlcN)1 (Ino(acyl)-P)1 (Man)4 (EtN)1 (P)1 + Phosphatidylethanolamine => (GlcN)1 (Ino(acyl)-P)1 (Man)4 (EtN)2 (P)2. Phosphatidylethanolamine + G00140 <=> 1,2-Diacyl-sn-glycerol + G00141 (R05923, EC 2.7.-.-). Catalysed by GPI ethanolamine phosphate transferase 2/3 subunit F: PIGF; GPI ethanolamine phosphate transferase 3 subunit O: PIGO.
  (GlcN)1 (Ino(acyl)-P)1 (Man)4 (EtN)2 (P)2 + Phosphatidylethanolamine => (GlcN)1 (Ino(acyl)-P)1 (Man)4 (EtN)3 (P)3. Phosphatidylethanolamine + G00141 <=> 1,2-Diacyl-sn-glycerol + G00151 (R05924, EC 2.7.-.-). Catalysed by GPI ethanolamine phosphate transferase 2/3 subunit F: PIGF; ethanolamine phosphate transferase 2 subunit G: PIGG.
  C22972 => Hexadecanoic acid + C22966. C22972 + H2O <=> C22966 + Hexadecanoic acid (R12687, EC 3.-.-.-). Catalysed by GPI inositol-deacylase: PGAP1.

[Other genes on the map]
  PIGK (107317487): GPI-anchor transamidase isoform X1 [K05290]
  PIGS (107322384): GPI transamidase component PIG-S [K05291]
  PIGT (107322938): GPI transamidase component PIG-T [K05292]
  PIGU (107322798): phosphatidylinositol glycan anchor biosynthesis class U protein [K05293]

[Modules complete in this genome]
  GPI-anchor remodeling (M00983)
